Betalain biosynthesis - Lolium rigidum (rigid ryegrass)
KEGG pathway lrd00965
Organism: Lolium rigidum (rigid ryegrass) (Eukaryotes > Plants > Monocots > Grass family)
Derived from the reference map by orthology, which does not show that the pathway is active here.
Class: Metabolism > Biosynthesis of other secondary metabolites

Betalains are water-soluble nitrogen-containing pigments that are present in plants belonging to the order Caryophyllales (such as cactus and amaranth families) and in higher fungi. They contain betalamic acid as the chromophore and are classified into two types: betacyanins and betaxanthins. Betacyanins contain a cyclo-DOPA residue and exhibit red/violet coloration, while betaxanthins contain different amino acids or amino side chains and exhibit a yellow/orange coloration. The condensation of betalamic acid with amino acids (including cyclo-DOPA or amines) in plants is a spontaneous reaction, not an enzyme-catalyzed reaction.

## Reactions
- 3,4-Dihydroxy-L-phenylalanine => 4,5-seco-Dopa. 3,4-Dihydroxy-L-phenylalanine + Oxygen <=> 4,5-seco-Dopa (R08836, EC 1.13.11.-). Catalysed by 4,5-DOPA dioxygenase extradiol: 124665899.
- 3,4-Dihydroxy-L-phenylalanine => Dopamine. 3,4-Dihydroxy-L-phenylalanine <=> Dopamine + CO2 (R02080, EC 4.1.1.28). Catalysed by aromatic-L-amino-acid/L-tryptophan decarboxylase: 124654969, 124654976, 124654986, 124654996, 124658894, 124677694, 124678760, 124680876, 124683164, 124686961, 124689943.
